Organism: Zea mays
Source: PlantRegMap
Method: promoter motif matches that lie in conserved elements or pass the FunTFBS conservation filter

Targets with a functional binding site (FunTFBS) (5):
GRMZM2G092123, GRMZM2G456647, AC212216.4_FG003, GRMZM2G147623, GRMZM2G354610

Targets with a motif in a conserved element (12):
GRMZM2G020791, GRMZM2G034764, GRMZM2G055567, GRMZM2G091822, GRMZM2G102802, GRMZM2G105834, GRMZM2G176056, GRMZM2G178839, GRMZM2G328742, GRMZM2G358987, GRMZM2G469414, GRMZM5G874896

Regulon: GRMZM2G047626 targets
Family: MYB
